MapMan bin: Vesicle trafficking > post-Golgi trafficking > clathrin coated vesicle (CCV) machinery > AP-4 vacuole cargo adaptor complex > large subunit epsilon (AP4E)
Species: Cardamine hirsuta
Database: MapMan bin assignment (PLAZA 5.0)
Identifier: 22.3.1.5.1
Parent bin: Vesicle trafficking > post-Golgi trafficking > clathrin coated vesicle (CCV) machinery > AP-4 vacuole cargo adaptor complex

Genes assigned to this bin (1):
- CARHR031030
